A KEGG organism pathway
Organism: Desulforapulum autotrophicum (Prokaryotes > Bacteria > Thermodesulfobacteriota > Desulforapulum)
The steps and any description are KEGG's general ones. This genome's genes are matched to them by orthology.

Interactions and regulation (reference wiring, genes placed by orthology)
- Key: -> activation, -| inhibition, => induced expression, =| repressed expression, --- binding, -+- dissociation, ..> indirect effect, -/- lost interaction, ... state change.
- iscS1/iscS2 -> sseA/HRM2_13890 [TST]
- moeD --- moeB1/HRM2_46820 [moeZR]
- rhdA is linked to iscS1/iscS2 (relation type not given)
- iscS1/iscS2 -> moeB1/HRM2_46820 [moeZR]

Genes
- iscS1 (HRM2_34850): IscS1 [K04487; EC 2.8.1.7]
- iscS2 (HRM2_41130): IscS2 [K04487; EC 2.8.1.7]
- sseA (HRM2_12810): SseA [K01011; EC 2.8.1.1, 2.8.1.2]
- HRM2_13890: rhodanese-like domain/cysteine-rich domain protein [K01011; EC 2.8.1.1, 2.8.1.2]
- HRM2_45860: tRNA (5-methylaminomethyl-2-thiouridylate)-methyltransferase [K00566; EC 2.8.1.13]
- moaA1 (HRM2_14270): MoaA1 [K03639; EC 4.1.99.22]
- moaA2 (HRM2_35970): MoaA2 [K03639; EC 4.1.99.22]
- moeD (HRM2_23550): MoeD [K03636]
- rhdA (HRM2_13850): RhdA [K21028; EC 2.8.1.11]
- moeB1 (HRM2_23560): MoeB1 [K21029; EC 2.7.7.80]
- HRM2_46820: rhodanese-like domain protein [K21147; EC 2.7.7.80, 2.7.7.-, 2.8.1.11, 2.8.1.-]
- moaC (HRM2_09240): MoaC [K03637; EC 4.6.1.17]
- moaB (HRM2_09200): MoaB [K03638; EC 2.7.7.75]

This pathway is Sulfur relay system - Desulforapulum autotrophicum.
KEGG pathway dat04122
Class: Genetic Information Processing > Folding, sorting and degradation

Ubiquitin and ubiquitin-like proteins (Ubls) are signalling messengers that control many cellular functions, such as cell proliferation, apoptosis, and DNA repair. It is suggested that Ub-protein modification evolved from prokaryotic sulfurtransfer systems. Molybdenum cofactor (Moco) and thiamin are sulfur-containing cofactors whose biosynthesis includes a key sulfur transfer step that uses unique sulfur carrier proteins, MoaD and ThiS. Ubiquitin, MoaD, and ThiS are all structurally related proteins whose C-termini are activated through adenylation by homologous E1-like enzymes. s2T biosynthesis may share similar chemistry with Moco and thiamin synthesis. In Saccharomyces cerevisiae, Urm1 and Uba4 function as part of a ubl protein conjugation system, though they have sequence homology to bacterial sulfur-transfer enzymes and the ability to function in sulfur transfer.
